Organism: Taylorella asinigenitalis MCE3, genome GCF_000226625.1 (Betaproteobacteria); 5 of 11 orthologous groups of one pathway present.

- ThiD, Hydroxymethylpyrimidine/phosphomethylpyrimidine kinase (COG0351; EC 2.7.1.49;EC 2.7.4.7): TASI_RS01240 (WP_014110941.1, 269 aa)
- ThiS, Sulfur carrier protein ThiS (COG2104): TASI_RS06175 (WP_014111903.1, 72 aa)
- ThiE, Thiamine monophosphate synthase (COG0352; EC 2.5.1.3): TASI_RS00970 (WP_014110887.1, 336 aa), TASI_RS06810 (WP_014112030.1, 213 aa)
- ThiG, Thiazole synthase ThiGH, ThiG subunit (COG2022; EC 2.8.1.10): TASI_RS06180 (WP_014111904.1, 263 aa)
- ThiL, Thiamine monophosphate kinase (COG0611; EC 2.7.4.16): TASI_RS01710 (WP_014111030.1, 371 aa)
Not found in this genome: ThiC (COG0422), ThiI (COG0301), ThiH (COG1060), ThiM (COG2145), ThiN (COG1564), ThiR (COG1992)

Pathway or system: Thiamine biosynthesis.
